Organism: Shewanella aestuarii. Proteins placed by automatic annotation (unreviewed entries).

Sub-pathway: (S)-tetrahydrodipicolinate from L-aspartate
Step 1 of 4: aspartate kinase (EC 2.7.2.4). Genes: lysC (HBH39_02940, A0A6G9QHH1)
  L-aspartate + ATP = 4-phospho-L-aspartate + ADP [RHEA:23776]
Step 1 of 4: aspartate kinase (EC 2.7.2.4); homoserine dehydrogenase (EC 1.1.1.3). Genes: thrA (HBH39_12585, A0A6G9QMD8)
  L-aspartate + ATP = 4-phospho-L-aspartate + ADP [RHEA:23776]
  L-homoserine + NAD(+) = L-aspartate 4-semialdehyde + NADH + H(+) [RHEA:15757]
  L-homoserine + NADP(+) = L-aspartate 4-semialdehyde + NADPH + H(+) [RHEA:15761]
Step 1 of 4: aspartate kinase (EC 2.7.2.4); homoserine dehydrogenase (EC 1.1.1.3). Genes: HBH39_15590 (A0A6G9QPI2)
  L-aspartate + ATP = 4-phospho-L-aspartate + ADP [RHEA:23776]
  L-homoserine + NADP(+) = L-aspartate 4-semialdehyde + NADPH + H(+) [RHEA:15761]
  L-homoserine + NAD(+) = L-aspartate 4-semialdehyde + NADH + H(+) [RHEA:15757]
Step 2 of 4: aspartate-semialdehyde dehydrogenase (EC 1.2.1.11). Genes: asd (HBH39_06320, A0A6G9QIB8)
  L-aspartate 4-semialdehyde + phosphate + NADP(+) = 4-phospho-L-aspartate + NADPH + H(+) [RHEA:24284]
Step 3 of 4: 4-hydroxy-tetrahydrodipicolinate synthase (EC 4.3.3.7). Genes: dapA (HBH39_08160, A0A6G9QKR1)
  L-aspartate 4-semialdehyde + pyruvate = (2S,4S)-4-hydroxy-2,3,4,5-tetrahydrodipicolinate + H2O + H(+) [RHEA:34171]
Step 4 of 4: 4-hydroxy-tetrahydrodipicolinate reductase (EC 1.17.1.8). Genes: dapB (HBH39_13160, A0A6G9QLQ3)
  (S)-2,3,4,5-tetrahydrodipicolinate + NADP(+) + H2O = (2S,4S)-4-hydroxy-2,3,4,5-tetrahydrodipicolinate + NADPH + H(+) [RHEA:35331]
  (S)-2,3,4,5-tetrahydrodipicolinate + NAD(+) + H2O = (2S,4S)-4-hydroxy-2,3,4,5-tetrahydrodipicolinate + NADH + H(+) [RHEA:35323]

Sub-pathway: LL-2,6-diaminopimelate from (S)-tetrahydrodipicolinate (succinylase route)
Step 1 of 3: 2,3,4,5-tetrahydropyridine-2,6-dicarboxylate N-succinyltransferase (EC 2.3.1.117). Genes: dapD (HBH39_11035, A0A6G9QLF0)
  (S)-2,3,4,5-tetrahydrodipicolinate + succinyl-CoA + H2O = (S)-2-succinylamino-6-oxoheptanedioate + CoA [RHEA:17325]
Step 3 of 3: succinyl-diaminopimelate desuccinylase (EC 3.5.1.18). Genes: dapE (HBH39_09655, A0A6G9QKY4)
  N-succinyl-(2S,6S)-2,6-diaminopimelate + H2O = (2S,6S)-2,6-diaminopimelate + succinate [RHEA:22608]

Sub-pathway: DL-2,6-diaminopimelate from LL-2,6-diaminopimelate
Step 1 of 1: diaminopimelate epimerase (EC 5.1.1.7). Genes: dapF (HBH39_15755, A0A6G9QME2)
  (2S,6S)-2,6-diaminopimelate = meso-2,6-diaminopimelate [RHEA:15393]

Sub-pathway: L-lysine from DL-2,6-diaminopimelate
Step 1 of 1: diaminopimelate decarboxylase (EC 4.1.1.20). Genes: lysA (HBH39_15760, A0A6G9QPL3)
  meso-2,6-diaminopimelate + H(+) = L-lysine + CO2 [RHEA:15101]

Pathway: L-lysine biosynthesis via DAP pathway (amino-acid biosynthesis) in Shewanella aestuarii.
